Organism: Pisum sativum
Source: MapMan bin assignment (PLAZA 5.0)

Genes assigned to this bin (3):
- Psat2g005800
- Psat6g079280
- Psat0s1258g0040

MapMan bin: Carbohydrate metabolism > sucrose metabolism > biosynthesis > cytosolic fructose-bisphosphate aldolase
Identifier: 3.1.2.2
Parent bin: Carbohydrate metabolism > sucrose metabolism > biosynthesis
